Polypeptide chain elongation in Caldicoprobacter faecalis

Class: Protein biosynthesis. Proteins placed by automatic annotation (unreviewed entries).

Other members. Genes: efp (SAMN05444406_10657, A0A1I5U6N1)
